Protein lipoylation via exogenous pathway in Yersinia canariae

Class: Protein modification. Proteins placed by automatic annotation (unreviewed entries).

Sub-pathway: protein N(6)-(lipoyl)lysine from lipoate
Step 1 of 2: lipoate--protein ligase (EC 6.3.1.20). Genes: lplA (F0T03_10110, A0A857F166)
  L-lysyl-[lipoyl-carrier protein] + (R)-lipoate + ATP = N(6)-[(R)-lipoyl]-L-lysyl-[lipoyl-carrier protein] + AMP + diphosphate + H(+) [RHEA:49288]
